Organism: Vaccinium macrocarpon
Source: MapMan bin assignment (PLAZA 5.0)

Genes assigned to this bin (2):
- vmacro03396
- vmacro03440

MapMan bin: Protein biosynthesis > ribosome biogenesis > small ribosomal subunit (SSU) > SSU processome > pre-40S ribosomal subunit nuclear assembly > assembly factor (Rrp9/YAO1)
Identifier: 17.1.3.2.1.8
Parent bin: Protein biosynthesis > ribosome biogenesis > small ribosomal subunit (SSU) > SSU processome > pre-40S ribosomal subunit nuclear assembly
